NAD(+) biosynthesis in Haloarcula vallismortis ATCC 29715

Class: Cofactor biosynthesis. Proteins placed by automatic annotation (unreviewed entries).

Sub-pathway: NAD(+) from deamido-NAD(+) (ammonia route)
Step 1 of 1: NAD(+) synthase (EC 6.3.1.5). Genes: C437_12585 (M0JBV6), nadE (C437_06539, M0JLP0)
  deamido-NAD(+) + NH4(+) + ATP = AMP + diphosphate + NAD(+) + H(+) [RHEA:21188]

Sub-pathway: NAD(+) from nicotinamide D-ribonucleotide
Step 1 of 1: nicotinamide-nucleotide adenylyltransferase (EC 2.7.7.1). Genes: C437_01385 (M0JT47)
  beta-nicotinamide D-ribonucleotide + ATP + H(+) = diphosphate + NAD(+) [RHEA:21360]

Sub-pathway: quinolinate from iminoaspartate
Step 1 of 1: quinolinate synthase (EC 2.5.1.72). Genes: nadA (C437_19252, M0IZT9)
  iminosuccinate + dihydroxyacetone phosphate = quinolinate + phosphate + 2 H2O + H(+) [RHEA:25888]

Sub-pathway: nicotinate D-ribonucleotide from quinolinate
Step 1 of 1: nicotinate-nucleotide diphosphorylase (carboxylating) (EC 2.4.2.19). Genes: C437_19242 (M0IY20)
  nicotinate beta-D-ribonucleotide + CO2 + diphosphate = quinolinate + 5-phospho-alpha-D-ribose 1-diphosphate + 2 H(+) [RHEA:12733]

Not placed at a step:
Other members. Genes: C437_19247 (M0IYV6)
